Organism: Saccharomonospora azurea NA-128. Proteins placed by automatic annotation (unreviewed entries).

Sub-pathway: spermidine from putrescine
Step 1 of 1: spermidine synthase (EC 2.5.1.16). Genes: speE (SacazDRAFT_01174, H8G4G1)
  S-adenosyl 3-(methylsulfanyl)propylamine + putrescine = S-methyl-5'-thioadenosine + spermidine + H(+) [RHEA:12721]

Pathway: spermidine biosynthesis (amine and polyamine biosynthesis) in Saccharomonospora azurea NA-128.
